Upstream protein: NID1
Organism: Homo sapiens
Modification: phosphorylation
Evidence: text mining, prediction, high-throughput screens or automatic expansion of pathway diagrams; not curated as such by hand; the effect may be indirect
Protein name: Nidogen-1

Proteins and sites reported downstream:
PTK2: Tyr397 [REACH; PMID 28416770]